L-tryptophan biosynthesis in Xanthomonas albilineans GPE PC73

Class: Amino-acid biosynthesis. Proteins placed by automatic annotation (unreviewed entries).

Sub-pathway: L-tryptophan from chorismate
Step 1 of 5: anthranilate synthase (EC 4.1.3.27). Genes: trpE (XALc_0279, D2UAP3)
  chorismate + L-glutamine = anthranilate + pyruvate + L-glutamate + H(+) [RHEA:21732]
Step 2 of 5: anthranilate phosphoribosyltransferase (EC 2.4.2.18). Genes: trpD (XALc_0282, D2UAP6)
  N-(5-phospho-beta-D-ribosyl)anthranilate + diphosphate = 5-phospho-alpha-D-ribose 1-diphosphate + anthranilate [RHEA:11768]
Step 3 of 5: phosphoribosylanthranilate isomerase (EC 5.3.1.24). Genes: trpF (XALc_0984, D2UCB7)
  N-(5-phospho-beta-D-ribosyl)anthranilate = 1-(2-carboxyphenylamino)-1-deoxy-D-ribulose 5-phosphate [RHEA:21540]
Step 4 of 5: indole-3-glycerol-phosphate synthase (EC 4.1.1.48). Genes: trpC (XALc_0283, D2UAP7)
  1-(2-carboxyphenylamino)-1-deoxy-D-ribulose 5-phosphate + H(+) = (1S,2R)-1-C-(indol-3-yl)glycerol 3-phosphate + CO2 + H2O [RHEA:23476]
Step 5 of 5: tryptophan synthase (EC 4.2.1.20). Genes: trpB (XALc_0986, D2UCP6), trpA (XALc_0987, D2UCP7)
  (1S,2R)-1-C-(indol-3-yl)glycerol 3-phosphate + L-serine = D-glyceraldehyde 3-phosphate + L-tryptophan + H2O [RHEA:10532]
